Organism: Thermodesulfobacterium commune DSM 2178. Proteins placed by automatic annotation (unreviewed entries).

Other members. Genes: HL41_04450 (A0A075WSW2)

Pathway: purine nucleoside salvage (purine metabolism) in Thermodesulfobacterium commune DSM 2178.
